Oxidative phosphorylation - Olleya aquimaris
KEGG pathway oaq00190
Organism: Olleya aquimaris (Prokaryotes > Bacteria > Bacteroidota > Olleya)
Derived from the reference map by orthology, which does not show that the pathway is active here.
Class: Metabolism > Energy metabolism

Reactions:
Succinate + Quinone => Fumarate + Hydroquinone. Quinone + Succinate <=> Hydroquinone + Fumarate (R02164, EC 1.3.5.1). Catalysed by succinate dehydrogenase flavoprotein subunit: DZC78_11330; succinate dehydrogenase iron-sulfur subunit: DZC78_11335; succinate dehydrogenase cytochrome b subunit: DZC78_11325.

Other genes on the map:
DZC78_03330: NAD(P)/FAD-dependent oxidoreductase [K03885; EC 1.6.5.9]
cyoE (DZC78_08120): protoheme IX farnesyltransferase [K02257; EC 2.5.1.141]
DZC78_08105: hypothetical protein [K02277; EC 7.1.1.9]
DZC78_08110: cytochrome oxidase subunit III [K02276; EC 7.1.1.9]
DZC78_08115: heme-copper oxidase subunit III [K02276; EC 7.1.1.9]
DZC78_08220: cytochrome c oxidase subunit I [K02274; EC 7.1.1.9]
DZC78_08225: cytochrome c oxidase subunit II [K02275; EC 7.1.1.9]
DZC78_14415: heme A synthase [K02259; EC 1.17.99.9]
ccoN (DZC78_03960): cytochrome-c oxidase, cbb3-type subunit I [K15862; EC 7.1.1.9]
DZC78_03955: CcoQ/FixQ family Cbb3-type cytochrome c oxidase assembly chaperone [K00407]
DZC78_03950: cytochrome C oxidase subunit III [K00406]
DZC78_03825: cytochrome ubiquinol oxidase subunit I [K00425; EC 7.1.1.7]
cydB (DZC78_03820): cytochrome d ubiquinol oxidase subunit II [K00426; EC 7.1.1.7]
DZC78_10645: F0F1 ATP synthase subunit alpha [K02111; EC 7.1.2.2, 7.2.2.1]
DZC78_09105: F0F1 ATP synthase subunit beta [K02112; EC 7.1.2.2, 7.2.2.1]
atpG (DZC78_10650): ATP synthase F1 subunit gamma [K02115]
atpH (DZC78_10635): ATP synthase F1 subunit delta [K02113]
DZC78_09110: F0F1 ATP synthase subunit epsilon [K02114]
atpB (DZC78_10620): ATP synthase F0 subunit A [K02108]
DZC78_10630: F0F1 ATP synthase subunit B [K02109]
atpE (DZC78_10625): ATP synthase F0 subunit C [K02110]
DZC78_13045: inorganic diphosphatase [K01507; EC 3.6.1.1]
ppk1 (DZC78_01415): polyphosphate kinase 1 [K00937; EC 2.7.4.1]

Modules complete in this genome:
Cytochrome c oxidase, cbb3-type (M00156)
Cytochrome c oxidase, prokaryotes (M00155)
F-type ATPase, prokaryotes and chloroplasts (M00157)
